Tricarboxylic acid cycle in Fasciola gigantica

Class: Carbohydrate metabolism. Proteins placed by automatic annotation (unreviewed entries).

Sub-pathway: isocitrate from oxaloacetate
Step 1 of 2: citrate synthase (unknown stereospecificity) (EC 2.3.3.16); citrate (Si)-synthase (EC 2.3.3.1). Genes: FGIG_04349 (A0A504YU17)
  oxaloacetate + acetyl-CoA + H2O = citrate + CoA + H(+) [RHEA:16845]

Sub-pathway: succinate from succinyl-CoA (ligase route)
Step 1 of 1: succinate--CoA ligase (ADP-forming) (EC 6.2.1.5); succinate--CoA ligase (GDP-forming) (EC 6.2.1.4). Genes: FGIG_02674 (A0A504Z711)
  succinate + ATP + CoA = succinyl-CoA + ADP + phosphate [RHEA:17661]
  GTP + succinate + CoA = succinyl-CoA + GDP + phosphate [RHEA:22120]

Sub-pathway: fumarate from succinate (eukaryal route)
Step 1 of 1: succinate dehydrogenase (EC 1.3.5.1). Genes: FGIG_08388 (A0A504Y4X4), FGIG_09770 (A0A504YRX6)
  a quinone + succinate = fumarate + a quinol [RHEA:40523]

Not placed at a step:
Other members. Genes: FGIG_07370 (A0A504YB23), FGIG_03888 (A0A504YCS6)
